7-cyano-7-deazaguanine biosynthesis in Anaerosporomusa subterranea

Class: Purine metabolism. Proteins placed by automatic annotation (unreviewed entries).

Member: 6-carboxytetrahydropterin synthase (EC 4.1.2.50). Genes: AXX12_15920 (A0A154BMI5)
  7,8-dihydroneopterin 3'-triphosphate + H2O = 6-carboxy-5,6,7,8-tetrahydropterin + triphosphate + acetaldehyde + 2 H(+) [RHEA:27966]
Member: 7-carboxy-7-deazaguanine synthase (EC 4.3.99.3). Genes: queE (AXX12_15925, A0A154BMD0)
  6-carboxy-5,6,7,8-tetrahydropterin + H(+) = 7-carboxy-7-carbaguanine + NH4(+) [RHEA:27974]
Member: 7-cyano-7-deazaguanine synthase (EC 6.3.4.20). Genes: queC (AXX12_15915, A0A154BM59)
  7-carboxy-7-carbaguanine + NH4(+) + 2 ATP = 7-cyano-7-carbaguanine + 2 AMP + 2 diphosphate + 2 H(+) [RHEA:27982]
